# Predicted complex FBLN2-PCBP3-ZNF440
Organism: Homo sapiens
Complex Portal accession: CPX-11491

Components:
- PCBP3 (Poly(rC)-binding protein 3, UniProt P57721)
- FBLN2 (Fibulin-2, UniProt P98095)
- ZNF440 (Zinc finger protein 440, UniProt Q8IYI8)

hu.MAP: huMAP3_06143.1
Evidence: machine learning method evidence used in automatic assertion (ECO:0008004)